# Predicted complex MAPRE1-MAPRE3
Organism: Homo sapiens
Complex Portal accession: CPX-22839

Components:
MAPRE1 (Microtubule-associated protein RP/EB family member 1, UniProt Q15691)
MAPRE3 (Microtubule-associated protein RP/EB family member 3, UniProt Q9UPY8)

hu.MAP: huMAP3_05203.1
Evidence: machine learning method evidence used in automatic assertion (ECO:0008004)